Organism: Pauljensenia hongkongensis. Proteins placed by automatic annotation (unreviewed entries).

Sub-pathway: UMP from uracil
Step 1 of 1: uracil phosphoribosyltransferase (EC 2.4.2.9). Genes: upp (BH719_07605, A0A1D8B3L8)
  UMP + diphosphate = 5-phospho-alpha-D-ribose 1-diphosphate + uracil [RHEA:13017]

Pathway: UMP biosynthesis via salvage pathway (pyrimidine metabolism) in Pauljensenia hongkongensis.
